L-phenylalanine degradation in Cairina moschata

Class: Amino-acid degradation. Proteins placed by automatic annotation (unreviewed entries).

Sub-pathway: acetoacetate and fumarate from L-phenylalanine
Step 1 of 6: phenylalanine 4-monooxygenase (EC 1.14.16.1). Genes: ENSCMMG00000011136.1 (A0A8C3CA83)
  (6R)-L-erythro-5,6,7,8-tetrahydrobiopterin + L-phenylalanine + O2 = (4aS,6R)-4a-hydroxy-L-erythro-5,6,7,8-tetrahydrobiopterin + L-tyrosine [RHEA:20273]
Step 2 of 6: tyrosine transaminase (EC 2.6.1.5); aromatic-amino-acid transaminase (EC 2.6.1.57). Genes: ENSCMMG00000011202.1 (A0A8C3CAV7)
  L-tyrosine + 2-oxoglutarate = 3-(4-hydroxyphenyl)pyruvate + L-glutamate [RHEA:15093]
Step 4 of 6: homogentisate 1,2-dioxygenase (EC 1.13.11.5). Genes: ENSCMMG00000007872.1 (A0A8C3BXW3)
  homogentisate + O2 = 4-maleylacetoacetate + H(+) [RHEA:15449]
Step 5 of 6: maleylacetoacetate isomerase (EC 5.2.1.2). Genes: ENSCMMG00000005330.1 (A0A8C3BPL3)
  4-maleylacetoacetate = 4-fumarylacetoacetate [RHEA:14817]
Step 6 of 6: fumarylacetoacetase (EC 3.7.1.2). Genes: ENSCMMG00000005341.1 (A0A8C3BQ55)
  4-fumarylacetoacetate + H2O = acetoacetate + fumarate + H(+) [RHEA:10244]
